Protein modification > phosphorylation > protein kinase (Haspin)
Cucumis sativus L., MapMan bin assignment (PLAZA 5.0)

Identifier: 18.4.11
Parent bin: Protein modification > phosphorylation

Genes assigned to this bin (1):
- CsaV3_1G038010
